One subsystem of phaeogem Pleurocladia lacustris, a genome-scale metabolic model of Pleurocladia lacustris: 3 reactions and 6 genes.

1. ketol-acid reductoisomerase (2-Acetolactate)
   H+ + (S)-2-aceto-2-hydroxybutanoate + NADPH => (R)-2,3-dihydroxy-3-methylpentanoate + NADP+  (cytosol)
   Genes: (P_lacustris_contig424_10344_1) or (P_lacustris_contig1856_5090_1)

2. 2,3-Dihydroxy-3-methylvalerate dehydratase
   (R)-2,3-dihydroxy-3-methylpentanoate => (3S)-3-methyl-2-oxopentanoate + H2O  (cytosol)
   Genes: P_lacustris_contig1063_577_1

3. L-Isoleucine:2-oxoglutarate aminotransferase
   L-isoleucine + 2-oxoglutarate <=> (3S)-3-methyl-2-oxopentanoate + L-glutamate  (cytosol)
   Genes: (P_lacustris_contig241_7250_1) or (P_lacustris_contig425_10351_1) or (P_lacustris_contig1139_1095_1)

Subsystem: L-isoleucine biosynthesis III